L-lysine biosynthesis via DAP pathway in Micrococcus cohnii

Class: Amino-acid biosynthesis. Proteins placed by automatic annotation (unreviewed entries).

Sub-pathway: (S)-tetrahydrodipicolinate from L-aspartate
Step 1 of 4: aspartate kinase (EC 2.7.2.4). Genes: HDA30_001950 (A0A7W7M485)
  L-aspartate + ATP = 4-phospho-L-aspartate + ADP [RHEA:23776]
Step 3 of 4: 4-hydroxy-tetrahydrodipicolinate synthase (EC 4.3.3.7). Genes: dapA (HDA30_000356, A0A7W7GMH6)
  L-aspartate 4-semialdehyde + pyruvate = (2S,4S)-4-hydroxy-2,3,4,5-tetrahydrodipicolinate + H2O + H(+) [RHEA:34171]
Step 4 of 4: 4-hydroxy-tetrahydrodipicolinate reductase (EC 1.17.1.8). Genes: dapB (HDA30_000354, A0A7W7GMH4)
  (S)-2,3,4,5-tetrahydrodipicolinate + NAD(+) + H2O = (2S,4S)-4-hydroxy-2,3,4,5-tetrahydrodipicolinate + NADH + H(+) [RHEA:35323]
  (S)-2,3,4,5-tetrahydrodipicolinate + NADP(+) + H2O = (2S,4S)-4-hydroxy-2,3,4,5-tetrahydrodipicolinate + NADPH + H(+) [RHEA:35331]

Sub-pathway: LL-2,6-diaminopimelate from (S)-tetrahydrodipicolinate (succinylase route)
Step 1 of 3: 2,3,4,5-tetrahydropyridine-2,6-dicarboxylate N-succinyltransferase (EC 2.3.1.117). Genes: dapD (HDA30_001084, A0A7W7GNV1)
  (S)-2,3,4,5-tetrahydrodipicolinate + succinyl-CoA + H2O = (S)-2-succinylamino-6-oxoheptanedioate + CoA [RHEA:17325]

Sub-pathway: DL-2,6-diaminopimelate from LL-2,6-diaminopimelate
Step 1 of 1: diaminopimelate epimerase (EC 5.1.1.7). Genes: dapF (HDA30_000367, A0A7W7GMJ8)
  (2S,6S)-2,6-diaminopimelate = meso-2,6-diaminopimelate [RHEA:15393]

Sub-pathway: L-lysine from DL-2,6-diaminopimelate
Step 1 of 1: diaminopimelate decarboxylase (EC 4.1.1.20). Genes: lysA (HDA30_000447, A0A7W7GMP8)
  meso-2,6-diaminopimelate + H(+) = L-lysine + CO2 [RHEA:15101]
